LPS lipid A biosynthesis in Tindallia magadiensis

Class: Bacterial outer membrane biogenesis. Proteins placed by automatic annotation (unreviewed entries).

Member: glucosamine-1-phosphate N-acetyltransferase (EC 2.3.1.157); UDP-N-acetylglucosamine diphosphorylase (EC 2.7.7.23). Genes: glmU (SAMN05192551_10376, A0A1I3CZB0)
  alpha-D-glucosamine 1-phosphate + acetyl-CoA = N-acetyl-alpha-D-glucosamine 1-phosphate + CoA + H(+) [RHEA:13725]
  N-acetyl-alpha-D-glucosamine 1-phosphate + UTP + H(+) = UDP-N-acetyl-alpha-D-glucosamine + diphosphate [RHEA:13509]
